# Amino acid metabolism > degradation > branched-chain amino acid > leucine

Organism: Magnolia biondii
Source: MapMan bin assignment (PLAZA 5.0)

Amino acid metabolism > degradation > branched-chain amino acid > leucine > methylcrotonoyl-CoA carboxylase heterodimer (2):
- MBI03_g13479_MAGBIO
- MBI18_g23606_MAGBIO

Amino acid metabolism > degradation > branched-chain amino acid > leucine > hydroxymethylglutaryl-CoA lyase (3):
- MBI19_g19207_MAGBIO
- MBI19_g07495_MAGBIO
- MBI13_g09210_MAGBIO

Identifier: 4.2.7.5
Parent bin: Amino acid metabolism > degradation > branched-chain amino acid
Child terms with annotated genes: Amino acid metabolism > degradation > branched-chain amino acid > leucine > methylcrotonoyl-CoA carboxylase heterodimer (2); Amino acid metabolism > degradation > branched-chain amino acid > leucine > hydroxymethylglutaryl-CoA lyase (3)
